L-leucine biosynthesis in Paraburkholderia sediminicola

Class: Amino-acid biosynthesis. Proteins placed by automatic annotation (unreviewed entries).

Sub-pathway: L-leucine from 3-methyl-2-oxobutanoate
Step 1 of 4: 2-isopropylmalate synthase (EC 2.3.3.13). Genes: leuA_1 (LMG24238_03206, A0A6J5B614), leuA_3 (LMG24238_05044, A0A6J5C3W5)
  3-methyl-2-oxobutanoate + acetyl-CoA + H2O = (2S)-2-isopropylmalate + CoA + H(+) [RHEA:21524]
Step 2 of 4: 3-isopropylmalate dehydratase (EC 4.2.1.33). Genes: leuC1 (LMG24238_01507, A0A6J5A847), leuD1_1 (LMG24238_01509, A0A6J5AD36), leuC_2 (LMG24238_03166, A0A6J5B5X9), leuD1_2 (LMG24238_03167, A0A6J5B6B8)
  (2R,3S)-3-isopropylmalate = (2S)-2-isopropylmalate [RHEA:32287]
Step 3 of 4: 3-isopropylmalate dehydrogenase (EC 1.1.1.85). Genes: leuB (LMG24238_01510, A0A6J5A866)
  (2R,3S)-3-isopropylmalate + NAD(+) = 4-methyl-2-oxopentanoate + CO2 + NADH [RHEA:32271]
Step 4 of 4: branched-chain-amino-acid transaminase (EC 2.6.1.42). Genes: ilvE (LMG24238_02563, A0A6J5AVM4)
  L-isoleucine + 2-oxoglutarate = (S)-3-methyl-2-oxopentanoate + L-glutamate [RHEA:24801]
  L-valine + 2-oxoglutarate = 3-methyl-2-oxobutanoate + L-glutamate [RHEA:24813]
  L-leucine + 2-oxoglutarate = 4-methyl-2-oxopentanoate + L-glutamate [RHEA:18321]
